NAD(+) biosynthesis in Nocardioides cavernaquae

Class: Cofactor biosynthesis. Proteins placed by automatic annotation (unreviewed entries).

Sub-pathway: iminoaspartate from L-aspartate (oxidase route)
Step 1 of 1: L-aspartate oxidase (EC 1.4.3.16). Genes: D4739_07570 (A0A3A5HDN7)
  L-aspartate + O2 = iminosuccinate + H2O2 [RHEA:25876]

Sub-pathway: quinolinate from iminoaspartate
Step 1 of 1: quinolinate synthase (EC 2.5.1.72). Genes: nadA (D4739_00530, A0A3A5H625)
  iminosuccinate + dihydroxyacetone phosphate = quinolinate + phosphate + 2 H2O + H(+) [RHEA:25888]

Sub-pathway: nicotinate D-ribonucleotide from quinolinate
Step 1 of 1: nicotinate-nucleotide diphosphorylase (carboxylating) (EC 2.4.2.19). Genes: nadC (D4739_07575, A0A3A5H8A4)
  nicotinate beta-D-ribonucleotide + CO2 + diphosphate = quinolinate + 5-phospho-alpha-D-ribose 1-diphosphate + 2 H(+) [RHEA:12733]

Sub-pathway: deamido-NAD(+) from nicotinate D-ribonucleotide
Step 1 of 1: nicotinate-nucleotide adenylyltransferase (EC 2.7.7.18). Genes: nadD (D4739_12470, A0A3A5H8H4)
  nicotinate beta-D-ribonucleotide + ATP + H(+) = deamido-NAD(+) + diphosphate [RHEA:22860]

Sub-pathway: NAD(+) from deamido-NAD(+) (L-Gln route)
Step 1 of 1: NAD(+) synthase (glutamine-hydrolyzing) (EC 6.3.5.1). Genes: nadE (D4739_15975, A0A3A5HBR5)
  deamido-NAD(+) + L-glutamine + ATP + H2O = L-glutamate + AMP + diphosphate + NAD(+) + H(+) [RHEA:24384]
